# Escherichia coli SL112

Carbohydrate-active enzymes of this genome, by CAZy family (locus or protein name [GenBank protein]).
Taxonomy ID: 562
Lineage: cellular organisms; Bacteria; Pseudomonadati; Pseudomonadota; Gammaproteobacteria; Enterobacterales; Enterobacteriaceae; Escherichia
Glycoside Hydrolases (GH) in 48 proteins; GlycosylTransferases (GT) in 44 proteins; Carbohydrate Esterases (CE) in 6 proteins; Carbohydrate-Binding Modules (CBM) in 8 proteins

GH1 (4): FQT94_07325 (AscB) [QGJ60278.1]; FQT94_19635 [QGJ62488.1]; FQT94_14135 [QGJ61498.1]; FQT94_15325 [QGJ61709.1]
GH2 (3): FQT94_16285 (EbgA) [QGJ61887.1]; FQT94_08675 (UidA) [QGJ60510.1]; FQT94_02135 [QGJ59325.1]
GH3 (2): FQT94_11485 (BglX) [QGJ61023.1]; FQT94_05790 (NagZ) [QGJ60001.1]
GH4 (3): FQT94_19430 (fragment) [QGJ62451.1]; FQT94_09300 [QGJ60623.1]; FQT94_21950 (MelA) [QGJ62890.1]
GH8 (2): FQT94_22135 [QGJ62925.1]; FQT94_18395 (BcsZ) [QGJ63292.1]
GH13 (4): FQT94_18680 (MalS) [QGJ62326.1]; FQT94_06790 [QGJ60181.1]; FQT94_10300 (AmyA) [QGJ60812.1]; FQT94_22565 (TreC) [QGJ63004.1]
GH23 (5): FQT94_23350 (SltY) [QGJ63147.1]; FQT94_06135 (EmtA) [QGJ60067.1]; FQT94_13475 (MltF) [QGJ61386.1]; FQT94_07215 [QGJ60258.1]; FQT94_15675 (MltC) [QGJ63280.1]
GH23+CBM50+CBM50 (1): FQT94_01045 (MltD) [QGJ59124.1]
GH24 (2): FQT94_01495 [QGJ59207.1]; FQT94_08300 [QGJ60443.1]
GH25 (1): FQT94_11335 [QGJ60993.1]
GH31 (2): FQT94_20455 (YihQ) [QGJ62626.1]; FQT94_19170 (YicI) [QGJ62413.1]
GH32 (1): FQT94_12505 [QGJ61211.1]
GH37 (2): FQT94_18335 (TreF) [QGJ62268.1]; FQT94_06155 [QGJ60071.1]
GH38 (1): FQT94_03920 (MngB) [QGJ59648.1]
GH65 (1): FQT94_06825 (YcjT) [QGJ60188.1]
GH73 (2): FQT94_05665 (FlgJ) [QGJ59976.1]; FQT94_18675 [QGJ62325.1]
GH77 (1): FQT94_17785 (MalQ) [QGJ62165.1]
GH102 (1): FQT94_14665 (MltA) [QGJ61600.1]
GH103 (1): FQT94_14045 (MltB) [QGJ61483.1]
GH104 (1): FQT94_11155 [QGJ60958.1]
GH186 (2): FQT94_05505 (MdoG) [QGJ63198.1]; FQT94_07540 [QGJ60317.1]
GHnc (2): FQT94_15035 [QGJ61660.1]; FQT94_05740 (YceG) [QGJ59991.1]
GT2 (8): FQT94_18405 (BcsA) [QGJ62281.1]; FQT94_02225 [QGJ59342.1]; FQT94_19010 [QGJ62383.1]; FQT94_10875 (WcaE) [QGJ60909.1]; FQT94_12045 (ArnC) [QGJ61124.1]; FQT94_05405 (PgaC) [QGJ59929.1]; FQT94_10895 (WcaA) [QGJ60913.1]; FQT94_10795 [QGJ60894.1]
GT2+GT25 (1): FQT94_01600 [QGJ59226.1]
GT4 (6): FQT94_19040 [QGJ62389.1]; FQT94_10790 [QGJ60893.1]; FQT94_10885 (WcaC) [QGJ60911.1]; FQT94_10775 [QGJ60890.1]; FQT94_10850 (WcaI) [QGJ60905.1]; FQT94_10820 (WcaL) [QGJ60899.1]
GT5 (1): FQT94_17875 (GlgA) [QGJ62181.1]
GT8 (3): FQT94_19030 (WaaO) [QGJ62387.1]; FQT94_19015 [QGJ62384.1]; FQT94_19025 [QGJ62386.1]
GT9 (3): FQT94_18995 (RfaF) [QGJ62380.1]; FQT94_19045 (RfaQ) [QGJ62390.1]; FQT94_19000 (RfaC) [QGJ62381.1]
GT19 (1): FQT94_00895 (LpxB) [QGJ59100.1]
GT20 (1): FQT94_10140 (OtsA) [QGJ60784.1]
GT26 (1): FQT94_20010 (RffM) [QGJ62553.1]
GT28 (1): FQT94_00450 (MurG) [QGJ59017.1]
GT30 (1): FQT94_19050 [QGJ62391.1]
GT35 (3): FQT94_17790 (MalP) (fragment) [QGJ62166.1]; FQT94_17870 [QGJ62180.1]; FQT94_17795 (fragment) [QGJ62167.1]
GT51 (4): FQT94_00735 (MrcB) [QGJ59071.1]; FQT94_17675 (MrcA) [QGJ62145.1]; FQT94_16840 (MtgA) [QGJ61987.1]; FQT94_13270 (PbpC) [QGJ61348.1]
GT56 (1): FQT94_20000 (RffT) [QGJ62551.1]
GT83 (1): FQT94_12060 (ArnT) [QGJ61127.1]
GT119 (2): FQT94_03460 (MrdB) [QGJ59569.1]; FQT94_00445 (FtsW) [QGJ59016.1]
GT120 (1): FQT94_20005 (WzyE) [QGJ62552.1]
GT121 (1): FQT94_19005 [QGJ62382.1]
GT134 (1): FQT94_10800 (WzY) [QGJ60895.1]
GTnc (2): FQT94_10785 [QGJ60892.1]; FQT94_03070 (NrfB) [QGJ59496.1]
CE4+GH153 (1): FQT94_05410 (PgaB) [QGJ59930.1]
CE8 (1): FQT94_04115 [QGJ59681.1]
CE9 (2): FQT94_16470 (NagA) [QGJ61917.1]; FQT94_03655 (NagA) [QGJ59599.1]
CE11 (1): FQT94_00480 (LpxC) [QGJ59023.1]
CEnc (1): FQT94_22910 [QGJ63067.1]
CBM34+GH13 (1): FQT94_02370 (MalZ) [QGJ59366.1]
CBM48+GH13 (2): FQT94_17890 (GlgB) [QGJ62184.1]; FQT94_17885 (GlgX) [QGJ62183.1]
CBM50 (4): FQT94_14300 (NlpD) [QGJ61530.1]; FQT94_15140 [QGJ61673.1]; FQT94_09935 (MepM) [QGJ60746.1]; FQT94_13855 (KbP) [QGJ61450.1]